Organism: Shewanella baltica OS155. Proteins placed by automatic annotation (unreviewed entries).

Sub-pathway: FAD from FMN
Step 1 of 1: FAD synthase (EC 2.7.7.2); riboflavin kinase (EC 2.7.1.26). Genes: Sbal_1053 (A3D1G4)
  FMN + ATP + H(+) = FAD + diphosphate [RHEA:17237]
  riboflavin + ATP = FMN + ADP + H(+) [RHEA:14357]

Pathway: FAD biosynthesis (cofactor biosynthesis) in Shewanella baltica OS155.
